One subsystem of Lactobacillus sp. strain OTU4228 (Tjmoutinho/Lactobacillus), a genome-scale metabolic model of Lactobacillus sp.: 16 reactions and 18 genes.
The model file names no subsystems; reactions are grouped by the subsystem or pathway that their identifiers have in BiGG, VMH, KEGG or MetaCyc, so a group may be only a fragment of its pathway.

- ATP + L-Aspartate ⇌ ADP + 4-Phospho-L-aspartate in the cytosol. ATP:L-aspartate 4-phosphotransferase (EC 2.7.2.4), encoded by 1591_._6_._peg_._1176 or 1591_._6_._peg_._1177 or 1591_._6_._peg_._767.
- NADPH + H+ + 4-Phospho-L-aspartate → NADP + Phosphate + L-Aspartate4-semialdehyde in the cytosol. L-Aspartate-4-semialdehyde:NADP+ oxidoreductase (phosphorylating) (EC 1.2.1.11), encoded by 1591_._6_._peg_._774 or 1591_._6_._peg_._774.
- NAD + L-Homoserine ⇌ NADH + H+ + L-Aspartate4-semialdehyde in the cytosol. L-Homoserine:NAD+ oxidoreductase (EC 1.1.1.3), encoded by (1591_._6_._peg_._1171 or 1591_._6_._peg_._1172) or (1591_._6_._peg_._1171 or 1591_._6_._peg_._1172).
- NADP + L-Homoserine ⇌ NADPH + H+ + L-Aspartate4-semialdehyde in the cytosol. L-Homoserine:NADP+ oxidoreductase (EC 1.1.1.3), encoded by (1591_._6_._peg_._1171 or 1591_._6_._peg_._1172) or (1591_._6_._peg_._1171 or 1591_._6_._peg_._1172).
- ATP + Glycerate ⇌ ADP + H+ + 3-Phosphoglycerate in the cytosol. ATP:(R)-glycerate 3-phosphotransferase (EC 2.7.1.31), encoded by 1591_._6_._peg_._641 or 1591_._6_._peg_._924.
- NADP + Glycerate ⇌ NADPH + H+ + Hydroxypyruvate in the cytosol. D-Glycerate:NADP+ 2-oxidoreductase (EC 1.1.1.79, 1.1.1.81), encoded by 1591_._6_._peg_._862 or 1591_._6_._peg_._862.
- NAD + Glycerate ⇌ NADH + H+ + Hydroxypyruvate in the cytosol. D-Glycerate:NAD+ 2-oxidoreductase (EC 1.1.1.26, 1.1.1.29, 1.1.1.81), encoded by 1591_._6_._peg_._862 or 1591_._6_._peg_._862 or 1591_._6_._peg_._862.
- ATP + L-Homoserine ⇌ ADP + H+ + O-Phospho-L-homoserine in the cytosol. ATP:L-homoserine O-phosphotransferase (EC 2.7.1.39), encoded by 1591_._6_._peg_._1170.
- H2O + O-Phospho-L-homoserine → Phosphate + L-Threonine in the cytosol. O-phospho-L-homoserine phosphate-lyase (adding water;L-threonine-forming) (EC 4.2.3.1, 4.2.99.2), encoded by 1591_._6_._peg_._1173 or 1591_._6_._peg_._1175.
- NADP + Choline ⇌ NADPH + H+ + Betaine aldehyde in the cytosol. rxn12191 (EC 1.1.1.-, 1.1.1.1), encoded by 1591_._6_._peg_._389 or 1591_._6_._peg_._785.
- NAD + Choline ⇌ NADH + H+ + Betaine aldehyde in the cytosol. choline dehydrogenase (EC 1.1.1.1), encoded by 1591_._6_._peg_._389 or 1591_._6_._peg_._785.
- NAD + 1-Aminopropan-2-ol → NADH + H+ + Aminoacetone in the cytosol. (R)-1-Aminopropan-2-ol:NAD+ oxidoreductase (EC 1.1.1.75), no gene assigned.
- H2O + O2 + Aminoacetone → NH3 + H2O2 + 2-Oxopropanal in the cytosol. Aminoacetone:oxygen oxidoreductase(deaminating)(flavin-containing) (EC 1.4.3.21, 1.4.3.4), no gene assigned.
- L-Serine → NH3 + Pyruvate in the cytosol. L-serine ammonia-lyase (EC 4.2.1.13, 4.3.1.17, 4.3.1.19), encoded by 1591_._6_._peg_._1346 and 1591_._6_._peg_._1347.
- H2O + Glycine + 5-10-Methylenetetrahydrofolate ⇌ L-Serine + Tetrahydrofolate in the cytosol. 5,10-Methylenetetrahydrofolate:glycine hydroxymethyltransferase (EC 2.1.2.1), encoded by 1591_._6_._peg_._192.
- Tetrahydrofolate + S-Aminomethyldihydrolipoylprotein → NH3 + 5-10-Methylenetetrahydrofolate + Dihydrolipolprotein in the cytosol. S-aminomethyldihydrolipoylprotein:(6S)-tetrahydrofolate aminomethyltransferase (ammonia-forming) (EC 2.1.2.10), encoded by 1591_._6_._peg_._1482.

Genes: 1591_._6_._peg_._1346, 1591_._6_._peg_._1347, 1591_._6_._peg_._1176, 1591_._6_._peg_._1177, 1591_._6_._peg_._767, 1591_._6_._peg_._641, 1591_._6_._peg_._924, 1591_._6_._peg_._192, 1591_._6_._peg_._1171, 1591_._6_._peg_._1172, 1591_._6_._peg_._774, 1591_._6_._peg_._862, 1591_._6_._peg_._1170, 1591_._6_._peg_._389, 1591_._6_._peg_._785, 1591_._6_._peg_._1173, 1591_._6_._peg_._1175, 1591_._6_._peg_._1482

Subsystem: Glycine, serine and threonine metabolism